Organism: Cryobacterium psychrophilum. Proteins placed by automatic annotation (unreviewed entries).

Sub-pathway: 1-deoxy-D-xylulose 5-phosphate from D-glyceraldehyde 3-phosphate and pyruvate
Step 1 of 1: 1-deoxy-D-xylulose-5-phosphate synthase (EC 2.2.1.7). Genes: dxs (E3T53_08565, A0A4Y8KQL9)
  D-glyceraldehyde 3-phosphate + pyruvate + H(+) = 1-deoxy-D-xylulose 5-phosphate + CO2 [RHEA:12605]

Pathway: 1-deoxy-D-xylulose 5-phosphate biosynthesis (metabolic intermediate biosynthesis) in Cryobacterium psychrophilum.
